Pathway: Homologous recombination - Erwinia sorbitola
KEGG pathway erwi03440
Organism: Erwinia sorbitola (Prokaryotes > Bacteria > Enterobacteria > Erwinia)
Genes are placed on KEGG's reference pathway by orthology. The organism may not use every step.
Class: Genetic Information Processing > Replication and repair

Genes
  recJ (GN242_03865): single-stranded-DNA-specific exonuclease RecJ [K07462; EC 3.1.-.-]
  GN242_19460: single-stranded DNA-binding protein SSB1 [K03111]
  recF (GN242_00015): DNA replication/repair protein RecF [K03629]
  recO (GN242_05000): DNA repair protein RecO [K03584]
  recR (GN242_15970): recombination protein RecR [K06187]
  recA (GN242_04510): recombinase RecA [K03553]
  polA (GN242_21035): DNA polymerase I [K02335; EC 2.7.7.7]
  ruvA (GN242_11445): Holliday junction branch migration protein RuvA [K03550]
  ruvB (GN242_11440): Holliday junction branch migration DNA helicase RuvB [K03551; EC 5.6.2.4]
  ruvC (GN242_11450): crossover junction endodeoxyribonuclease RuvC [K01159; EC 3.1.21.10]
  recG (GN242_20895): ATP-dependent DNA helicase RecG [K03655; EC 5.6.2.4]
  recB (GN242_04065): exodeoxyribonuclease V subunit beta [K03582; EC 3.1.11.5]
  recC (GN242_04055): exodeoxyribonuclease V subunit gamma [K03583; EC 3.1.11.5]
  recD (GN242_04070): exodeoxyribonuclease V subunit alpha [K03581; EC 3.1.11.5]
  dnaE (GN242_17050): DNA polymerase III subunit alpha [K02337; EC 2.7.7.7]
  dnaN (GN242_00010): DNA polymerase III subunit beta [K02338; EC 2.7.7.7]
  GN242_15980: DNA polymerase III subunit gamma/tau [K02343; EC 2.7.7.7]
  holA (GN242_14900): DNA polymerase III subunit delta [K02340; EC 2.7.7.7]
  holB (GN242_12585): DNA polymerase III subunit delta' [K02341; EC 2.7.7.7]
  dnaQ (GN242_16905): DNA polymerase III subunit epsilon [K02342; EC 2.7.7.7]
  GN242_11350: DNA polymerase III subunit theta [K02345; EC 2.7.7.7]
  GN242_02625: DNA polymerase III subunit chi [K02339; EC 2.7.7.7]
  GN242_18120: DNA polymerase III subunit psi [K02344; EC 2.7.7.7]
  priA (GN242_20420): primosomal protein N' [K04066; EC 5.6.2.4]
  priB (GN242_18675): primosomal replication protein N [K02686]
  GN242_16000: prephenate dehydrogenase [K04067]
